phosphatidate biosynthesis (yeast)

Organism: Sphagnum fallax
Source: SfallaxCyc enzyme list, placed on PMN pathways by enzyme name (computationally predicted pathway/genome database)

Steps:
1. glycerone phosphate + oleoyl-CoA => 1-oleoyl-2-lyso-glycerone phosphate + coenzyme A (EC 2.3.1.42; RXN-15044)
   no enzyme is linked to this step in the database
2. 1-oleoyl-2-lyso-glycerone phosphate + NADPH + H+ => 1-oleoyl-sn-glycerol 3-phosphate + NADP+ (EC 1.1.1.101; RXN-15046)
   no enzyme is linked to this step in the database
   follows step 4
3. 1-oleoyl-sn-glycerol 3-phosphate + oleoyl-CoA => bisoleoyl phosphatidate + coenzyme A (EC 2.3.1.51; RXN-15043)
   no enzyme is linked to this step in the database
   follows step 4
4. sn-glycerol 3-phosphate + oleoyl-CoA => 1-oleoyl-sn-glycerol 3-phosphate + coenzyme A (EC 2.3.1.15; RXN-15045)
   no enzyme is linked to this step in the database
   follows step 5
5. glycerone phosphate + NADH + H+ => sn-glycerol 3-phosphate + NAD+ (EC 1.1.1.8; 1.1.1.8-RXN)
   enzyme: glycerol 3-phosphate dehydrogenase, encoded by Sphfalx13G065200, Sphfalx06G111200, Sphfalx07G017600, Sphfalx01G119200, Sphfalx15G099300, Sphfalx08G061700, Sphfalx02G070700, Sphfalx02G147900, Sphfalx02G154700, Sphfalx09G004100, Sphfalx19G007600, Sphfalx12G026300
   enzyme: Glycerol-3-phosphate dehydrogenase, encoded by Sphfalx03G047100, Sphfalx18G044400

Genes (14): Sphfalx13G065200, Sphfalx06G111200, Sphfalx07G017600, Sphfalx01G119200, Sphfalx15G099300, Sphfalx08G061700, Sphfalx02G070700, Sphfalx02G147900, Sphfalx02G154700, Sphfalx09G004100, Sphfalx03G047100, Sphfalx18G044400, Sphfalx19G007600, Sphfalx12G026300

Identifier: PWY-7411
Pathway class: Phospholipid Biosynthesis
Linked pathways: glycerone phosphate -> glycolysis; bisoleoyl phosphatidate -> phospholipid remodeling (phosphatidate) -> diacylglycerol and triacylglycerol biosynthesis -> CDP-diacylglycerol biosynthesis I
Evidence in the reference record: experimental
References: PMID 22910056, 21275641, 9370313, 10617610, 11544256, 1499720, 19150427, 2542283, 9401016, 10049376, 20332534, 16135509, 16267052, 20016004, 8408076, 1767529, 22090344

Summary (from the reference record of this pathway):
Phosphatidate (PA) is a central metabolite for the biosynthesis of triacylglycerols and major phospholipids such as phosphatidylcholine (PC), phosphatidylethanolamine (PE), phosphatidylserine (PS) and phosphatidylinositol (PI), the latter being synthesized through the metabolization of PA via the CDP-diacylglycerol pathway (see CDP-diacylglycerol biosynthesis I) [PMID 20332534]. Phosphatidate is known to be synthesized in yeast [PMID 10049376, 9401016] and mammals [PMID 9370313] by two pathways, one pathway takes the route via sn-glycerol 3-phosphate (G3P) (see phosphatidate biosynthesis II (the glycerol-3-phosphate pathway)) and the other pathway produces phosphatidate through glycerone phosphate (DHAP) (see phosphatidate biosynthesis I (the dihydroxyacetone pathway)). 

The impact of phosphatidate on the regulation of phospholipid biosynthesis has been under investigation for some time. It could be demonstrated that the transcriptional regulation of gene expression in Saccharomyces cerevisiae is subject to the content of phosphatidate in the cell which controls the biochemistry of enzymes active in the synthesis of phospholipids [PMID 21275641]. The formation of diacylglycerol (DAG), a precursor for triacylglycerol (TAG) and phospholipid biosynthesis, is catalyzed both by the triacylglycerol lipase TGL4 [PMID 16135509] and phosphatidate phosphatase PAH1 [PMID 2542283], the former catalyzing the degradation of TAG and the latter forming DAG by dephosphorylation of phosphatidate (PA). Both enzymes are regulated in their activity through a cyclin-dependent kinase (CDK1/CDC28) which phosphorylates both enzymes resulting in the activation of TGL4 and inactivation of PAH1 indicating their control of the flux in the DAG/TAG pathway, the gateway to phospholipids synthesis [PMID 19150427, 22910056]. 

In the G3P pathway glycerone phosphate is reduced to sn-glycerol 3-phosphate which is catalyzed by the NAD-dependent glycerol-3-phosphate dehydrogenase encoded in yeast by GPD1 [PMID 1499720]. Glycerol-3-phosphate is then the substrate for the two enzymes expressing dual glycerol-3-phosphate O-acyltransferase/dihydroxyacetone phosphate acyltransferase activity, i.e. SCT1p and GPT2p [PMID 11544256] which results in the formation of an lyso-phosphatidate. In the DHAP branch the latter enzymes also catalyze the esterification of glycerone phosphate with a fatty acid forming a lyso-glycerone phosphate which is subsequently reduced by the 1-acyl dihydroxyacetone phosphate reductase encoded by AYR1 [PMID 10617610] yielding the corresponding lyso-phosphatidate. In the last step of the pathway lyso-phosphatidate undergoes another acylation which forms the key product for phospholipid biosynthesis, i.e. phosphatidate. Because of the central metabolic position of phosphatidate it is not unexpected that many of the lyso-phospholipid acyltransferases accept lyso-phosphatidate, e.g. 1-oleoyl-sn-glycerol 3-phosphate as substrate and re-esterify it to the corresponding phosphatidate molecular species, e.g. bisoleoyl phosphatidate with varying efficiency. Besides the triacylglycerol lipases TGL4p [PMID 16135509, 16267052, 20332534] and TGL5p [PMID 16135509, 20016004] which also demonstrated oleoyl-CoA:lysophosphatidate acyltransferase (LPAT) activity the major LPATs in Saccharomyces cerevisiae are SLC1p [PMID 8408076, 1767529] and LOA1p [PMID 22090344] which have both a dual location at the endoplasmatic reticulum and lipid droplets in the yeast cell.
